MapMan bin: Lipid metabolism > glycerolipid biosynthesis > phosphatidylglycerol
Species: Chara braunii
Database: MapMan bin assignment (PLAZA 5.0)
Identifier: 5.2.7
Parent bin: Lipid metabolism > glycerolipid biosynthesis
Child terms with annotated genes: Lipid metabolism > glycerolipid biosynthesis > phosphatidylglycerol > CDP-diacylglycerol synthase (3); Lipid metabolism > glycerolipid biosynthesis > phosphatidylglycerol > phosphatidylglycerophosphate synthase (PGPS) (1); Lipid metabolism > glycerolipid biosynthesis > phosphatidylglycerol > phosphatidylglycerophosphate phosphatase (PGPP) (1); Lipid metabolism > glycerolipid biosynthesis > phosphatidylglycerol > phosphatidylglycerophosphate phosphatase (PTPMT) (1)

Lipid metabolism > glycerolipid biosynthesis > phosphatidylglycerol > CDP-diacylglycerol synthase (3):
CBR_g46453, CBR_g3184, CBR_g47103

Lipid metabolism > glycerolipid biosynthesis > phosphatidylglycerol > phosphatidylglycerophosphate synthase (PGPS) (1):
CBR_g81535

Lipid metabolism > glycerolipid biosynthesis > phosphatidylglycerol > phosphatidylglycerophosphate phosphatase (PGPP) (1):
CBR_g66789

Lipid metabolism > glycerolipid biosynthesis > phosphatidylglycerol > phosphatidylglycerophosphate phosphatase (PTPMT) (1):
CBR_g9011
